Organism: Triticum aestivum
Source: MapMan bin assignment (PLAZA 5.0)

Genes assigned to this bin (6):
- LOC123079565 (DNA-directed RNA polymerases I, II, and III subunit RPABC5)
- LOC123111008 (DNA-directed RNA polymerases I, II, and III subunit RPABC5)
- LOC123102857 (DNA-directed RNA polymerases I, II, and III subunit RPABC5)
- LOC123062427 (DNA-directed RNA polymerase subunit 10-like protein)
- LOC123071210 (DNA-directed RNA polymerases I, II, and III subunit RPABC5)
- LOC123120037 (DNA-directed RNA polymerases I, II, and III subunit RPABC5)

MapMan bin: RNA biosynthesis > DNA-dependent RNA polymerase (Pol) complexes > Pol I-V shared regulatory components > subunit 10
Identifier: 15.1.6.8
Parent bin: RNA biosynthesis > DNA-dependent RNA polymerase (Pol) complexes > Pol I-V shared regulatory components
